Fatty acid biosynthesis in Devosia epidermidihirudinis

Class: Lipid metabolism. Proteins placed by automatic annotation (unreviewed entries).

Member: enoyl-[acyl-carrier-protein] reductase (NADH) (EC 1.3.1.9); trans-2-enoyl-CoA reductase (NAD(+)) (EC 1.3.1.44). Genes: fabV (WH87_14320, A0A0F5Q785)
  a 2,3-saturated acyl-[ACP] + NAD(+) = a (2E)-enoyl-[ACP] + NADH + H(+) [RHEA:10240]
  a 2,3-saturated acyl-CoA + NAD(+) = a (2E)-enoyl-CoA + NADH + H(+) [RHEA:18177]
Member: beta-ketoacyl-[acyl-carrier-protein] synthase III (EC 2.3.1.180). Genes: fabH (WH87_05490, A0A0F5QFA2)
  malonyl-[ACP] + acetyl-CoA + H(+) = 3-oxobutanoyl-[ACP] + CO2 + CoA [RHEA:12080]
Member: 3-hydroxyacyl-[acyl-carrier-protein] dehydratase (EC 4.2.1.59); trans-2-decenoyl-[acyl-carrier-protein] isomerase (EC 5.3.3.14). Genes: fabA (WH87_09645, A0A0F5QB14)
  a (3R)-hydroxyacyl-[ACP] = a (2E)-enoyl-[ACP] + H2O [RHEA:13097]
  (3R)-hydroxydecanoyl-[ACP] = (2E)-decenoyl-[ACP] + H2O [RHEA:41860]
  (2E)-decenoyl-[ACP] = (3Z)-decenoyl-[ACP] [RHEA:23568]
Member: 3-oxoacyl-[acyl-carrier-protein] reductase (EC 1.1.1.100). Genes: WH87_05965 (A0A0F5QFE0)
  a (3R)-hydroxyacyl-[ACP] + NADP(+) = a 3-oxoacyl-[ACP] + NADPH + H(+) [RHEA:17397]
Member: beta-ketoacyl-[acyl-carrier-protein] synthase I (EC 2.3.1.41); beta-ketoacyl-[acyl-carrier-protein] synthase II (EC 2.3.1.179). Genes: WH87_15520 (A0A0F5Q6K1), WH87_05955 (A0A0F5QFH7)
  a fatty acyl-[ACP] + malonyl-[ACP] + H(+) = a 3-oxoacyl-[ACP] + holo-[ACP] + CO2 [RHEA:22836]
  (9Z)-hexadecenoyl-[ACP] + malonyl-[ACP] + H(+) = 3-oxo-(11Z)-octadecenoyl-[ACP] + holo-[ACP] + CO2 [RHEA:55040]
Other members. Genes: WH87_07510 (A0A0F5QCS4), acpP (WH87_05960, A0A0F5QG32)
